3-deoxy-D-manno-octulosonate biosynthesis in Pseudobacteriovorax antillogorgiicola

Class: Carbohydrate biosynthesis. Proteins placed by automatic annotation (unreviewed entries).

Sub-pathway: 3-deoxy-D-manno-octulosonate from D-ribulose 5-phosphate
Step 2 of 3: 3-deoxy-8-phosphooctulonate synthase (EC 2.5.1.55). Genes: SAMN06296036_101241 (A0A1Y6B839), kdsA (SAMN06296036_1127, A0A1Y6C0Q2)
  D-arabinose 5-phosphate + phosphoenolpyruvate + H2O = 3-deoxy-alpha-D-manno-2-octulosonate-8-phosphate + phosphate [RHEA:14053]
